# Homologous recombination - Aminobacter niigataensis
KEGG pathway anj03440
Organism: Aminobacter niigataensis (Prokaryotes > Bacteria > Alphaproteobacteria > Aminobacter)
Genes are placed on KEGG's reference pathway by orthology. The organism may not use every step.
Class: Genetic Information Processing > Replication and repair

Homologous recombination (HR) is essential for the accurate repair of DNA double-strand breaks (DSBs), potentially lethal lesions. HR takes place in the late S-G2 phase of the cell cycle and involves the generation of a single-stranded region of DNA, followed by strand invasion, formation of a Holliday junction, DNA synthesis using the intact strand as a template, branch migration and resolution. It is investigated that RecA/Rad51 family proteins play a central role. The breast cancer susceptibility protein Brca2 and the RecQ helicase BLM (Bloom syndrome mutated) are tumor suppressors that maintain genome integrity, at least in part, through HR.

Genes:
- AMD1_3639: Single-stranded-DNA-specific exonuclease recJ [K07462; EC 3.1.-.-]
- ssb (AMD1_3359): Single-stranded DNA-binding protein [K03111]
- ssb (AMD1_4846): Single-stranded DNA-binding protein [K03111]
- recF (AMD1_0005): DNA replication and repair protein RecF [K03629]
- recO (AMD1_4298): DNA repair protein RecO [K03584]
- recR (AMD1_5119): DNA repair protein RecR [K06187]
- recA (AMD1_3875): DNA recombination/repair protein RecA [K03553]
- polA (AMD1_0270): DNA polymerase I [K02335; EC 2.7.7.7]
- ruvA (AMD1_1402): Holliday junction ATP-dependent DNA helicase RuvA [K03550]
- ruvB (AMD1_1399): Holliday junction branch migration complex subunit RuvB [K03551; EC 5.6.2.4]
- ruvC (AMD1_1406): crossover junction endodeoxyribonuclease RuvC [K01159; EC 3.1.21.10]
- recG (AMD1_3405): ATP-dependent DNA helicase RecG [K03655; EC 5.6.2.4]
- dnaE (AMD1_3613): DNA polymerase III subunit alpha [K02337; EC 2.7.7.7]
- dnaN (AMD1_0004): beta sliding clamp [K02338; EC 2.7.7.7]
- dnaN (AMD1_4842): Beta sliding clamp [K02338; EC 2.7.7.7]
- AMD1_5123: DNA polymerase III subunits gamma and tau [K02343; EC 2.7.7.7]
- AMD1_0837: DNA polymerase III delta subunit [K02340; EC 2.7.7.7]
- dnaX (AMD1_3465): DNA polymerase III subunit gamma/tau [K02341; EC 2.7.7.7]
- dnaQ (AMD1_0823): DNA polymerase III subunit epsilon [K02342; EC 2.7.7.7]
- AMD1_0938: DNA polymerase III subunit epsilon [K02342; EC 2.7.7.7]
- polC (AMD1_2717): DNA polymerase III PolC-type [K02342; EC 2.7.7.7]
- AMD1_4218: DNA polymerase III chi subunit [K02339; EC 2.7.7.7]
- priA (AMD1_1238): Primosomal protein N' [K04066; EC 5.6.2.4]
